One subsystem of EMBL GEMs Fabibacter pacificus CGMCC 1 12402, a genome-scale metabolic model of Fabibacter pacificus CGMCC 1 12402: 22 reactions and 27 genes.
The model file names no subsystems; reactions are grouped by the subsystem or pathway that their identifiers have in BiGG, VMH, KEGG or MetaCyc, so a group may be only a fragment of its pathway.

1. 3-deoxy-D-arabino-heptulosonate 7-phosphate synthetase, EC 2.5.1.54
   D-Erythrose 4-phosphate + H2O + Phosphoenolpyruvate → 2-Dehydro-3-deoxy-D-arabino-heptonate 7-phosphate + Phosphate  (cytosol)
   Genes: BMW98_RS08090 or BMW98_RS08080 or aroF

2. 3-dehydroquinate synthase, EC 4.2.3.4
   2-Dehydro-3-deoxy-D-arabino-heptonate 7-phosphate → 3-Dehydroquinate + Phosphate  (cytosol)
   Genes: aroB or BMW98_RS18535

3. 3-dehydroquinate dehydratase, irreversible, EC 4.2.1.10
   3-Dehydroquinate → 3-Dehydroshikimate + H2O  (cytosol)
   Genes: aroQ

4. Shikimate dehydrogenase, EC 1.1.1.282
   3-Dehydroshikimate + H+ + Nicotinamide adenine dinucleotide phosphate - reduced ⇌ Nicotinamide adenine dinucleotide phosphate + Shikimate  (cytosol)
   Genes: BMW98_RS05015

5. Shikimate kinase, EC 2.7.1.71
   ATP + Shikimate → ADP + H+ + Shikimate 5-phosphate  (cytosol)
   Genes: BMW98_RS18535

6. 3-phosphoshikimate 1-carboxyvinyltransferase, EC 2.5.1.19
   Phosphoenolpyruvate + Shikimate 5-phosphate ⇌ 5-O-(1-Carboxyvinyl)-3-phosphoshikimate + Phosphate  (cytosol)
   Genes: BMW98_RS08070

7. Chorismate synthase, EC 4.2.3.5
   5-O-(1-Carboxyvinyl)-3-phosphoshikimate → Chorismate + Phosphate  (cytosol)
   Genes: aroC

8. Anthranilate synthase, EC 4.1.3.27
   Chorismate + L-Glutamine → Anthranilate + L-Glutamate + H+ + Pyruvate  (cytosol)
   Genes: trpD or BMW98_RS14335 or (BMW98_RS04505 and BMW98_RS14335) or (BMW98_RS14330 and BMW98_RS14335)

9. Anthranilate phosphoribosyltransferase, EC 2.4.2.18
   Anthranilate + 5-Phospho-alpha-D-ribose 1-diphosphate → Diphosphate + N-(5-Phospho-D-ribosyl)anthranilate  (cytosol)
   Genes: trpD or BMW98_RS14335

10. Phosphoribosylanthranilate isomerase (irreversible), EC 5.3.1.24
   N-(5-Phospho-D-ribosyl)anthranilate → 1-(2-Carboxyphenylamino)-1-deoxy-D-ribulose 5-phosphate  (cytosol)
   Genes: BMW98_RS14315

11. Indole-3-glycerol-phosphate synthase, EC 4.1.1.48
   1-(2-Carboxyphenylamino)-1-deoxy-D-ribulose 5-phosphate + H+ → C'-(3-Indolyl)-glycerol 3-phosphate + CO2 + H2O  (cytosol)
   Genes: BMW98_RS14315 or trpC

12. Tryptophan synthase (indoleglycerol phosphate), EC 4.2.1.20
   C'-(3-Indolyl)-glycerol 3-phosphate + L-Serine → Glyceraldehyde 3-phosphate + H2O + L-Tryptophan  (cytosol)
   Genes: trpA or (trpA and trpB)

13. Tryptophan synthase (indoleglycerol phosphate), EC 4.2.1.20
   C'-(3-Indolyl)-glycerol 3-phosphate → Glyceraldehyde 3-phosphate + Indole  (cytosol)
   Genes: trpA

14. Tryptophan synthase (indole), EC 4.2.1.20
   Indole + L-Serine → H2O + L-Tryptophan  (cytosol)
   Genes: trpB

15. Phenylalanine transaminase, EC 2.6.1.9
   2-Oxoglutarate + L-Phenylalanine ⇌ L-Glutamate + Phenylpyruvate  (cytosol)
   Genes: BMW98_RS05605 or BMW98_RS05760 or WP_090258041.1 or BMW98_RS09150 or BMW98_RS12665 or BMW98_RS14270 or WP_090260901.1

16. Tyrosine transaminase, EC 2.6.1.1, 2.6.1.5, 2.6.1.57
   2-Oxoglutarate + L-Tyrosine ⇌ 3-(4-Hydroxyphenyl)pyruvate + L-Glutamate  (cytosol)
   Genes: BMW98_RS05605 or BMW98_RS05760 or WP_090258041.1 or BMW98_RS09150 or BMW98_RS14270 or WP_090260901.1

17. Indolepyruvate ferredoxin oxidoreductase (phenylpyvurate)
   Coenzyme A + Phenylpyruvate + Ferredoxin (oxidized form 4:2) ⇌ CO2 + H+ + Phenylacetyl-CoA + Ferredoxin (reduced form 4:2)  (cytosol)

18. Indolepyruvate ferredoxin oxidoreductase
   Coenzyme A + Indolepyruvate + Ferredoxin (oxidized form 4:2) ⇌ CO2 + H+ + Ferredoxin (reduced form 4:2) + S-2-(indol-3-yl)acetyl-CoA  (cytosol)

19. Chorismate mutase, EC 5.4.99.5
   Chorismate → Prephenate  (cytosol)
   Genes: BMW98_RS08085 or BMW98_RS08090 or BMW98_RS08080

20. Prephenate dehydrogenase, EC 1.3.1.12
   Nicotinamide adenine dinucleotide + Prephenate → 3-(4-Hydroxyphenyl)pyruvate + CO2 + Nicotinamide adenine dinucleotide - reduced  (cytosol)
   Genes: BMW98_RS14265

21. Prephenate dehydratase, EC 4.2.1.91
   H+ + Prephenate → CO2 + H2O + Phenylpyruvate  (cytosol)
   Genes: BMW98_RS08085

22. Indole 3 pyruvate decarboxylase, EC 4.1.1.74
   H+ + Indolepyruvate ⇌ CO2 + Indole 3 acetaldehyde  (cytosol)
   Genes: BMW98_RS09845

Subsystem: Tyrosine, Tryptophan, and Phenylalanine Metabolism